3-phenylpropanoate degradation in Acinetobacter brisouii CIP 110357

Class: Aromatic compound metabolism. Proteins placed by automatic annotation (unreviewed entries).

Member: 3-carboxyethylcatechol 2,3-dioxygenase (EC 1.13.11.16). Genes: P255_01484 (V2VTB1)
  3-(2,3-dihydroxyphenyl)propanoate + O2 = (2Z,4E)-2-hydroxy-6-oxonona-2,4-dienedioate + H(+) [RHEA:23840]
  (2E)-3-(2,3-dihydroxyphenyl)prop-2-enoate + O2 = (2Z,4E,7E)-2-hydroxy-6-oxonona-2,4,7-trienedioate + H(+) [RHEA:25054]
Member: 3-carboxyethylcatechol 2,3-dioxygenase (EC 1.13.11.16). Genes: P255_01267 (V2UBI2)
  (2E)-3-(2,3-dihydroxyphenyl)prop-2-enoate + O2 = (2Z,4E,7E)-2-hydroxy-6-oxonona-2,4,7-trienedioate + H(+) [RHEA:25054]
  3-(2,3-dihydroxyphenyl)propanoate + O2 = (2Z,4E)-2-hydroxy-6-oxonona-2,4-dienedioate + H(+) [RHEA:23840]
